Glycolate biosynthesis in endosymbiont of Escarpia spicata

Class: Organic acid metabolism. Proteins placed by automatic annotation (unreviewed entries).

Sub-pathway: glycolate from 2-phosphoglycolate
Step 1 of 1: phosphoglycolate phosphatase (EC 3.1.3.18). Genes: DIZ78_14805 (A0A370DFW6)
  2-phosphoglycolate + H2O = glycolate + phosphate [RHEA:14369]
